Aminobenzoate degradation - Bifidobacterium subtile
KEGG pathway bsue00627
Organism: Bifidobacterium subtile (Prokaryotes > Bacteria > Actinomycetota > Bifidobacterium)
Genes are placed on KEGG's reference pathway by orthology. The organism may not use every step.
Class: Metabolism > Xenobiotics biodegradation and metabolism

Reactions:
  Benzoyl phosphate => Benzoate. Benzoyl phosphate + H2O <=> Benzoate + Orthophosphate (R01421, EC 3.6.1.7). Catalysed by acylphosphatase: BS3272_00395.
  Benzamide => Benzoate. Benzamide + H2O <=> Benzoate + Ammonia (R05590, EC 3.5.1.4). Catalysed by amidase: BS3272_07530, BS3272_08105, BS3272_08570, BS3272_08595, BS3272_10535.
